Organism: Frieseomelitta varia. Proteins placed by automatic annotation (unreviewed entries).

Member: cytochrome-c oxidase (EC 7.1.1.9). Genes: COI (S4V545), cox1 (E2986_90023, A0A833RNI2), E2986_11924 (A0A833VUS9), E2986_13893 (A0A833VUZ0)
  4 Fe(II)-[cytochrome c] + O2 + 8 H(+)(in) = 4 Fe(III)-[cytochrome c] + 2 H2O + 4 H(+)(out) [RHEA:11436]
Other members. Genes: E2986_05860 (A0A833RTE4), E2986_12733 (A0A833S1K2), E2986_04047 (A0A833SG37)

Pathway: oxidative phosphorylation (energy metabolism) in Frieseomelitta varia.
